MapMan bin: RNA biosynthesis > RNA polymerase II-dependent transcription > transcription co-activation > SAGA complex > SPT recruitment module > component HAF/TAF1
Species: Oryza sativa Kitaake
Database: MapMan bin assignment (PLAZA 5.0)
Identifier: 15.3.4.3.3.4
Parent bin: RNA biosynthesis > RNA polymerase II-dependent transcription > transcription co-activation > SAGA complex > SPT recruitment module

Genes assigned to this bin (1):
- OsKitaake06g232000
